beta-Alanine metabolism - Geotrypetes seraphini (Gaboon caecilian)
KEGG pathway gsh00410
Organism: Geotrypetes seraphini (Gaboon caecilian) (Eukaryotes > Animals > Amphibians > Gymnophiona)
Projected from a reference pathway through KEGG orthologs, so not all of it need apply to this organism.
Class: Metabolism > Metabolism of other amino acids

Pyrimidine degradation, uracil => beta-alanine, thymine => 3-aminoisobutanoate (module M00046, complete in this genome):
1) Uracil <=> 5,6-Dihydrouracil. 5,6-Dihydrouracil + NADP+ <=> Uracil + NADPH + H+ (R00978, EC 1.3.1.2). Catalysed by dihydropyrimidine dehydrogenase (NADP+): DPYD (117346354).
2) 5,6-Dihydrouracil <=> 3-Ureidopropionate. 5,6-Dihydrouracil + H2O <=> 3-Ureidopropionate (R02269, EC 3.5.2.2). Catalysed by dihydropyrimidinase: DPYS (117355911).
3) 3-Ureidopropionate <=> beta-Alanine. 3-Ureidopropionate + H2O <=> beta-Alanine + CO2 + Ammonia (R00905, EC 3.5.1.6). Catalysed by beta-ureidopropionase: UPB1 (117366007).
4) New starting compound: Thymine => (R)-5,6-Dihydrothymine. (R)-5,6-Dihydrothymine + NADP+ <=> Thymine + NADPH + H+ (R01415, EC 1.3.1.2). Catalysed by dihydropyrimidine dehydrogenase (NADP+): DPYD.
5) (R)-5,6-Dihydrothymine => (R)-3-Ureidoisobutyrate. (R)-5,6-Dihydrothymine + H2O <=> (R)-3-Ureidoisobutyrate (R03055, EC 3.5.2.2). Catalysed by dihydropyrimidinase: DPYS.
6) (R)-3-Ureidoisobutyrate => (R)-3-Amino-2-methylpropanoate. (R)-3-Ureidoisobutyrate + H2O <=> (R)-3-Amino-2-methylpropanoate + CO2 + Ammonia (R04666, EC 3.5.1.6). Catalysed by beta-ureidopropionase: UPB1.

Malonate semialdehyde pathway, propanoyl-CoA => acetyl-CoA (module M00013, partly present):
1) Propanoyl-CoA <=> Propenoyl-CoA. Electron-transferring flavoprotein + Propanoyl-CoA <=> Reduced electron-transferring flavoprotein + Propenoyl-CoA (R04432, EC 1.3.8.1). Catalysed by butyryl-CoA dehydrogenase: ACADS (117365280). Alternatively: Propanoyl-CoA + Oxygen <=> Propenoyl-CoA + Hydrogen peroxide (R12356, EC 1.3.3.6). Catalysed by acyl-CoA oxidase: ACOX3 (117362994).
2) Propenoyl-CoA <=> 3-Hydroxypropionyl-CoA. 3-Hydroxypropionyl-CoA <=> Propenoyl-CoA + H2O (R03045, EC 4.2.1.17). Catalysed by enoyl-CoA hydratase: ECHS1 (117359923); enoyl-CoA hydratase / 3-hydroxyacyl-CoA dehydrogenase / 3,2-trans-enoyl-CoA isomerase: EHHADH (117360921); enoyl-CoA hydratase / long-chain 3-hydroxyacyl-CoA dehydrogenase: HADHA (117357410).
3) 3-Hydroxypropionyl-CoA <=> 3-Hydroxypropanoate. 3-Hydroxypropanoate + CoA <=> 3-Hydroxypropionyl-CoA + H2O (R03158, EC 3.1.2.4). Catalysed by 3-hydroxyisobutyryl-CoA hydrolase: HIBCH (117361124).
4) 3-Hydroxypropanoate <=> 3-Oxopropanoate. Reaction R01608. No gene is listed for this step.
5) 3-Oxopropanoate => Acetyl-CoA. 3-Oxopropanoate + CoA + NAD+ <=> Acetyl-CoA + CO2 + NADH + H+ (R00705, EC 1.2.1.18, 1.2.1.27). Catalysed by malonate-semialdehyde dehydrogenase (acetylating) / methylmalonate-semialdehyde dehydrogenase: ALDH6A1 (117363407). Alternatively: 3-Oxopropanoate + CoA + NADP+ <=> Acetyl-CoA + CO2 + NADPH + H+ (R00706, EC 1.2.1.18). Catalysed by malonate-semialdehyde dehydrogenase (acetylating) / methylmalonate-semialdehyde dehydrogenase: ALDH6A1.

Further reactions:
* beta-Alanine <=> 3-Oxopropanoate. beta-Alanine + 2-Oxoglutarate <=> 3-Oxopropanoate + L-Glutamate (R00908, EC 2.6.1.19). Catalysed by 4-aminobutyrate aminotransferase / (S)-3-amino-2-methylpropionate transaminase: ABAT (117345791).
* beta-Alanine <=> beta-Alanyl-L-lysine. ATP + L-Lysine + beta-Alanine <=> ADP + Orthophosphate + beta-Alanyl-L-lysine (R00910, EC 6.3.2.11). Catalysed by carnosine synthase: CARNS1 (117348214).
* beta-Alanine => beta-Alanyl-L-arginine. ATP + L-Arginine + beta-Alanine <=> ADP + Orthophosphate + beta-Alanyl-L-arginine (R00912, EC 6.3.2.11). Catalysed by carnosine synthase: CARNS1.
* beta-Alanine => Carnosine. ATP + L-Histidine + beta-Alanine <=> ADP + Orthophosphate + Carnosine (R01164, EC 6.3.2.11). Catalysed by carnosine synthase: CARNS1.
* Carnosine => beta-Alanine + L-Histidine. Carnosine + H2O <=> beta-Alanine + L-Histidine (R01166, EC 3.4.13.18). Catalysed by cytosolic nonspecific dipeptidase: CNDP2 (117355570).
* beta-Alanine => beta-Alanyl-N(pi)-methyl-L-histidine. ATP + N(pi)-Methyl-L-histidine + beta-Alanine <=> ADP + Orthophosphate + beta-Alanyl-N(pi)-methyl-L-histidine (R03286, EC 6.3.2.11). Catalysed by carnosine synthase: CARNS1.
* L-Aspartate => beta-Alanine. L-Aspartate <=> beta-Alanine + CO2 (R00489, EC 4.1.1.11, 4.1.1.15). Catalysed by glutamate decarboxylase: GAD2 (117355524), 117355910, GAD1 (117361571); sulfinoalanine decarboxylase / aspartate 1-decarboxylase: GADL1 (117353789), CSAD (117357605).
* Malonyl-CoA => Acetyl-CoA. Malonyl-CoA <=> Acetyl-CoA + CO2 (R00233, EC 4.1.1.9). Catalysed by malonyl-CoA decarboxylase: MLYCD (117360119).
* Spermine => Spermidine + 3-Aminopropanal. Spermine + Oxygen + H2O <=> Spermidine + 3-Aminopropanal + Hydrogen peroxide (R09076, EC 1.5.3.16). Catalysed by spermine oxidase: SMOX (117364027).
* 3-Aminopropanal => beta-Alanine. 3-Aminopropanal + NAD+ + H2O <=> beta-Alanine + NADH + H+ (R00904, EC 1.2.1.3, 1.2.1.5). Catalysed by aldehyde dehydrogenase (NAD+): ALDH3A2 (117348868), ALDH2 (117365040), ALDH16A1 (117367818); aldehyde dehydrogenase (NAD(P)+): ALDH3B1 (117348590); aldehyde dehydrogenase family 9 member A1: ALDH9A1 (117367636); aldehyde dehydrogenase family 7 member A1: ALDH7A1 (117352532).
* 4-Aminobutyraldehyde => 4-Aminobutanoate. 4-Aminobutyraldehyde + NAD+ + H2O <=> 4-Aminobutanoate + NADH + H+ (R02549, EC 1.2.1.3). Catalysed by aldehyde dehydrogenase (NAD+): ALDH3A2, ALDH2, ALDH16A1; aldehyde dehydrogenase family 9 member A1: ALDH9A1; aldehyde dehydrogenase family 7 member A1: ALDH7A1.
* 1,3-Diaminopropane => 3-Aminopropanal. 1,3-Diaminopropane + Oxygen + H2O <=> 3-Aminopropanal + Ammonia + Hydrogen peroxide (R03139, EC 1.4.3.21). Catalysed by primary-amine oxidase: 117347623, 117347801.

Modules complete in this genome:
* Pyrimidine degradation, uracil => beta-alanine, thymine => 3-aminoisobutanoate (M00046)
